Phenylalanine metabolism in Hafnia alvei BIDMC 31
Subsystem of AGORA2 Hafnia alvei BIDMC 31, a genome-scale metabolic model of Hafnia alvei BIDMC 31, version 2.01. It holds 26 reactions and 34 genes.
Reactions are grouped by the subsystem they have in other AGORA2 strains.

reaction | equation | compartment | EC | gene rule | PMID
3-hydroxycinnamate hydroxylase | 3-hydroxycinnamic acid + H+ + NADH + O2 -> 2,3-dihydroxicinnamic acid + H2O + NAD+ | cytoplasm | 1.14.13.- | g.209992.CDS.2938 | -
2,3-dihydroxycinnamate 1,2-dioxygenase | 2,3-dihydroxicinnamic acid + O2 -> H+ + 2-hydroxy-6-ketononatrienedioate | cytoplasm | 1.13.11.16 | g.209992.CDS.2727 | -
2-hydroxy-6-ketononotrienedioate hydrolase | H2O + 2-hydroxy-6-ketononatrienedioate -> Fumarate + H+ + 2-Oxopent-4-enoate | cytoplasm | 3.7.1.14 | g.209992.CDS.2521 | -
2-oxopent-4-enoate hydratase | H2O + 2-Oxopent-4-enoate -> 4-Hydroxy-2-oxopentanoate | cytoplasm | 4.2.1.80 | g.209992.CDS.2504 | -
4-hydroxy-2-oxopentanoate aldolase | 4-Hydroxy-2-oxopentanoate -> Acetaldehyde + Pyruvate | cytoplasm | 4.1.3.39 | g.209992.CDS.2115 or g.209992.CDS.2115 | -
3-(3-hydroxy-phenyl)propionate hydroxylase | 3-(3-hydroxy-phenyl)propionate + H+ + NADH + O2 -> 3-(2,3-Dihydroxyphenyl)propanoate + H2O + NAD+ | cytoplasm | 1.14.13.- | g.209992.CDS.2938 | -
2,3-dihydroxypheylpropionate 1,2-dioxygenase | 3-(2,3-Dihydroxyphenyl)propanoate + O2 -> H+ + 2-Hydroxy-6-oxonona-2,4-diene-1,9-dioate | cytoplasm | 1.13.11.16 | g.209992.CDS.2727 | -
2-hydroxy-6-ketonona-2,4-dienedioic acid hydrolase | H2O + 2-Hydroxy-6-oxonona-2,4-diene-1,9-dioate -> H+ + 2-Oxopent-4-enoate + Succinate | cytoplasm | 3.7.1.- | g.209992.CDS.2521 | -
L-Arogenate hydro-lyase | L-Arogenate + H+ -> CO2 + H2O + L-phenylalanine | cytoplasm | 4.2.1.51 | g.209992.CDS.4298 | -
Phenylalanine Transaminase | 2-Oxoglutarate + L-phenylalanine <-> L-glutamate + keto-phenylpyruvate | cytoplasm | 2.6.1.1, 2.6.1.42, 2.6.1.5, 2.6.1.57, 2.6.1.58, 2.6.1.9 | g.209992.CDS.4029 or g.209992.CDS.1800 or (unknown gene and g.209992.CDS.2743) | -
Phenylpyruvate:Oxygen Oxidoreductase (Hydroxylating, Decarboxylating) | O2 + keto-phenylpyruvate -> 2-Hydroxyphenylacetate + CO2 | cytoplasm | 1.13.11.27 | g.209992.CDS.2421 or g.209992.CDS.4567 or g.209992.CDS.2192 or g.209992.CDS.4567 or g.209992.CDS.2421 or g.209992.CDS.2192 | -
L-Phenylalanine Carboxy-Lyase | H+ + L-phenylalanine -> CO2 + 2-phenylethanamine | cytoplasm | 4.1.1.28, 4.1.1.53 | g.209992.CDS.4872 | -
3-deoxy-D-arabino-heptulosonate 7-phosphate synthetase | D-Erythrose 4-phosphate + H2O + Phosphoenolpyruvate -> 2-Dehydro-3-deoxy-D-arabino-heptonate 7-phosphate + phosphate | cytoplasm | 4.1.2.15 | (g.209992.CDS.2283 or g.209992.CDS.3344 or g.209992.CDS.574) and unknown genes | -
3-dehydroquinate synthase | 2-Dehydro-3-deoxy-D-arabino-heptonate 7-phosphate -> 3-Dehydroquinate + phosphate | cytoplasm | 4.2.3.4 | g.209992.CDS.3188 | -
3-dehydroquinate dehydratase, irreversible | 3-Dehydroquinate -> 3-Dehydroshikimate + H2O | cytoplasm | 4.2.1.10 | g.209992.CDS.874 or g.209992.CDS.3761 | -
shikimate dehydrogenase | 3-Dehydroshikimate + H+ + NADPH <-> NADP+ + Shikimate | cytoplasm | 1.1.1.25 | g.209992.CDS.3835 or g.209992.CDS.2087 or g.209992.CDS.614 or g.209992.CDS.97 or g.209992.CDS.4047 | -
shikimate kinase | ATP + Shikimate -> ADP + H+ + Shikimate 5-phosphate | cytoplasm | 2.7.1.71 | g.209992.CDS.3292 or g.209992.CDS.555 | -
3-phosphoshikimate 1-carboxyvinyltransferase | Phosphoenolpyruvate + Shikimate 5-phosphate <-> 5-O-(1-Carboxyvinyl)-3-phosphoshikimate + phosphate | cytoplasm | 2.5.1.19 | g.209992.CDS.1223 | -
chorismate synthase | 5-O-(1-Carboxyvinyl)-3-phosphoshikimate -> chorismate + phosphate | cytoplasm | 4.2.3.5 | g.209992.CDS.2748 | -
chorismate mutase | chorismate -> Prephenate | cytoplasm | 5.4.99.5 | - | -
L-arogenate:2-oxoglutarate aminotransferase | L-Arogenate + Oxaloacetate <-> L-aspartate + Prephenate | cytoplasm | 2.6.1.57 | g.209992.CDS.4029 or g.209992.CDS.1800 or g.209992.CDS.1340 or g.209992.CDS.1966 | -
prephenate dehydratase | H+ + Prephenate -> CO2 + H2O + keto-phenylpyruvate | cytoplasm | 4.2.1.51 | g.209992.CDS.3551 or g.209992.CDS.4298 | -
Melilotate 3-monooxygenase | H+ + Melilotate + NADH + O2 -> 3-(2,3-Dihydroxyphenyl)propanoate + H2O + NAD+ | cytoplasm | 1.14.13.4 | g.209992.CDS.2938 | -
Quinate:pyrroloquinoline-quinone 5-oxidoreductase | Pyrroloquinoline-quinone + Quinate -> 3-Dehydroquinate + Reduced pyrroloquinoline-quinone | cytoplasm | 1.1.99.25 | g.209992.CDS.2873 | -
Phenylacetaldehyde:NAD+ Oxidoreductase Phenylalanine Metabolism Styrene Degradation | H2O + NAD+ + phenylacetaldehyde -> 2 H+ + NADH + phenylacetate | cytoplasm | 1.2.1.5 | g.209992.CDS.1115 | -
Phenylacetate Coenzyme A Ligase | ATP + CoA + phenylacetate -> AMP + phenylacetyl-CoA(4-) + Diphosphate | cytoplasm | 6.2.1.30 | g.209992.CDS.1854 | -

Genes: g.209992.CDS.2938, g.209992.CDS.4298, g.209992.CDS.2748, g.209992.CDS.2283, g.209992.CDS.3344, g.209992.CDS.574, g.209992.CDS.2727, g.209992.CDS.3188, g.209992.CDS.874, g.209992.CDS.3761, g.209992.CDS.2521, g.209992.CDS.2115, g.209992.CDS.4029, g.209992.CDS.1800, g.209992.CDS.1340, g.209992.CDS.1966, g.209992.CDS.2504, g.209992.CDS.1854, g.209992.CDS.2743, g.209992.CDS.4872, g.209992.CDS.3551, g.209992.CDS.2421, g.209992.CDS.4567, g.209992.CDS.2192, g.209992.CDS.1223, g.209992.CDS.2873, g.209992.CDS.3835, g.209992.CDS.2087, g.209992.CDS.614, g.209992.CDS.97, g.209992.CDS.4047, g.209992.CDS.3292, g.209992.CDS.555, g.209992.CDS.1115